Organism: Caminicella sporogenes DSM 14501. Proteins placed by automatic annotation (unreviewed entries).

Member: glucose-6-phosphate isomerase (EC 5.3.1.9). Genes: pgi (SAMN02745883_01458, A0A1M6QA84)
  alpha-D-glucose 6-phosphate = beta-D-fructose 6-phosphate [RHEA:11816]
Member: triose-phosphate isomerase (EC 5.3.1.1). Genes: tpiA (SAMN02745883_00600, A0A1M6ML01)
  D-glyceraldehyde 3-phosphate = dihydroxyacetone phosphate [RHEA:18585]
Member: phosphoenolpyruvate carboxykinase (ATP) (EC 4.1.1.49). Genes: SAMN02745883_00801 (A0A1M6N560)
  oxaloacetate + ATP = phosphoenolpyruvate + ADP + CO2 [RHEA:18617]
Member: L-serine ammonia-lyase (EC 4.3.1.17). Genes: SAMN02745883_01740 (A0A1M6R918)
  L-serine = pyruvate + NH4(+) [RHEA:19169]

Pathway: gluconeogenesis (carbohydrate biosynthesis) in Caminicella sporogenes DSM 14501.
